16bestgem Ascophyllum nodosum MALE: 2-arachidonoylglycerol biosynthesis
Organism: Ascophyllum nodosum
4 reactions and 15 genes.

1. RXN-20519
   2-arachidonoyl-sn-glycero-3-phospho-D-myo-inositol 4,5-bisphosphate + H2O → 2-arachidonoylglycerol + D-myo-inositol (1,4,5)-trisphosphate + H+  (cytosol)
   Genes: (A_nodosum_M_contig22_7_1) or (A_nodosum_M_contig4_172_1) or (A_nodosum_M_contig1602_3_7) or (A_nodosum_M_contig1299_2_1)

2. RXN-20523
   a 1-acyl-2-arachidonoyl-sn-glycero-3-phospho-D-myo-inositol 4,5-bisphosphate + H2O → an 1-acyl-2-arachidonoyl-sn-glycerol + D-myo-inositol (1,4,5)-trisphosphate + H+  (cytosol)
   Genes: (A_nodosum_M_contig4_172_1) or (A_nodosum_M_contig1602_3_7) or (A_nodosum_M_contig22_7_1) or (A_nodosum_M_contig1299_2_1)

3. RXN-20534
   a 1-acyl-2-arachidonoyl-phosphatidylcholine + H2O → an 1-acyl-2-arachidonoyl-sn-glycerol + phosphocholine + H+  (cytosol)
   Genes: A_nodosum_M_contig25_26_6

4. RXN-20535
   a 1-acyl-2-arachidonoyl-sn-glycerol 3-phosphate + H2O → an 1-acyl-2-arachidonoyl-sn-glycerol + phosphate  (cytosol)
   Genes: (A_nodosum_M_contig974_19_2) or (A_nodosum_M_contig372_24_1) or (A_nodosum_M_contig1190_24_1) or (A_nodosum_M_contig97_66_1 and A_nodosum_M_contig593_2_1 and A_nodosum_M_contig622_10_1) or (A_nodosum_M_contig305_10_1) or (A_nodosum_M_contig227_40_1) or (A_nodosum_M_contig628_34_1) or (A_nodosum_M_contig372_23_1 and A_nodosum_M_contig372_24_1) or (A_nodosum_M_contig97_66_1 and A_nodosum_M_contig593_2_1 and A_nodosum_M_contig622_10_1 and A_nodosum_M_contig305_10_1)